Pathway: Novobiocin biosynthesis - Halanaerobium hydrogeniformans
KEGG pathway has00401
Organism: Halanaerobium hydrogeniformans (Prokaryotes > Bacteria > Clostridia > Halanaerobium)
Projected from a reference pathway through KEGG orthologs, so not all of it need apply to this organism.
Class: Metabolism > Biosynthesis of other secondary metabolites

[Reactions]
  L-Tyrosine <=> 3-(4-Hydroxyphenyl)pyruvate. L-Tyrosine + 2-Oxoglutarate <=> 3-(4-Hydroxyphenyl)pyruvate + L-Glutamate (R00734, EC 2.6.1.1, 2.6.1.9). Catalysed by aspartate aminotransferase: Halsa_1396; histidinol-phosphate aminotransferase: Halsa_0369, Halsa_2268.
  Prephenate => 3-(4-Hydroxyphenyl)pyruvate. Prephenate + NAD+ <=> 3-(4-Hydroxyphenyl)pyruvate + CO2 + NADH + H+ (R01728, EC 1.3.1.12). Catalysed by prephenate dehydrogenase: Halsa_0367.
